Pathway: Virion - Hepatitis viruses - Periplaneta americana (American cockroach)
KEGG pathway pame03272
Organism: Periplaneta americana (American cockroach) (Eukaryotes > Animals > Insects > other Insecta)
Genes are placed on KEGG's reference pathway by orthology. The organism may not use every step.
Class: Genetic Information Processing > Information processing in viruses

Genes
- Egfr (138704922): (RefSeq) epidermal growth factor receptor isoform X1 [K04361; EC 2.7.10.1]
- 138701488: scavenger receptor class
- 138701667: scavenger receptor class
- emp (138701669): (RefSeq) scavenger receptor class
- dsb (138702002): (RefSeq) scavenger receptor class
- 138709026: protein croquemort-like isoform X1 [K13885]
- 138709027: protein croquemort-like isoform X1 [K13885]
- 138709029: protein peste-like isoform X1 [K13885]
- 138709032: protein peste-like [K13885]
- 138709033: protein peste-like [K13885]
- 138709036: protein peste-like [K13885]
- Tsp96F (138709433): (RefSeq) CD9 antigen isoform X1 [K06508]
- 138709434: CD9 antigen-like isoform X1 [K06508]
- 138706509: lysosome-associated membrane glycoprotein 1-like isoform X1 [K06528]
- ome (138711036): (RefSeq) venom dipeptidyl peptidase 4 isoform X1 [K01278; EC 3.4.14.5]
- 138711155: venom dipeptidyl peptidase 4-like [K01278; EC 3.4.14.5]
- ALiX (138694928): (RefSeq) programmed cell death 6-interacting protein isoform X1 [K12200]
- Ist1 (138704659): (RefSeq) IST1 homolog isoform X1 [K19476]
- Chmp1 (138691006): (RefSeq) charged multivesicular body protein 1b [K12197]
- 138710053: charged multivesicular body protein 1b-like [K12197]
- shrb (138699492): (RefSeq) charged multivesicular body protein 4 [K12194]
- 138711077: charged multivesicular body protein 7 [K15053]
- 138705624: uncharacterized protein [K12196]
- Vps4 (138713075): (RefSeq) vacuolar protein sorting-associated protein 4 [K12196]
- 138703474: CD63 antigen-like [K06497]
- 138708926: CD151 antigen-like isoform X1 [K06497]
- 138714776: CD63 antigen-like [K06497]
- Tsp29Fa (138714789): (RefSeq) CD63 antigen [K06497]
- 138714790: CD63 antigen-like [K06497]
- TSG101 (138704398): (RefSeq) tumor susceptibility gene 101 protein isoform X1 [K12183]
- 138701548
- 138709035
